L-valine degradation in Comamonas thiooxydans

Class: Amino-acid degradation. Proteins placed by automatic annotation (unreviewed entries).

Member: 3-hydroxyisobutyrate dehydrogenase (EC 1.1.1.31). Genes: P608_04015 (A0A0E3CHM2)
  3-hydroxy-2-methylpropanoate + NAD(+) = 2-methyl-3-oxopropanoate + NADH + H(+) [RHEA:17681]
